Valine, leucine and isoleucine degradation in Caldivirga maquilingensis IC-167
Subsystem of KBase model GCF_000018305.1, a genome-scale metabolic model of Caldivirga maquilingensis IC-167. It holds 10 reactions and 4 genes.
The model file names no subsystems; reactions are grouped by the subsystem or pathway that their identifiers have in BiGG, VMH, KEGG or MetaCyc, so a group may be only a fragment of its pathway.

1. (2S,3S)-3-hydroxy-2-methylbutanoyl-CoA:NAD+ oxidoreductase, EC 1.1.1.178, 1.1.1.35
   NAD + 2-methyl-3-hydroxy-butyryl-CoA <-> NADH + H+ + 2-Methylacetoacetyl-CoA  (cytosol)
   Genes: CMAQ_RS01720
   KEGG R04203

2. acetyl-CoA:propanoyl-CoA 2-C-acetyltransferase, EC 2.3.1.16, 2.3.1.9
   Acetyl-CoA + Propionyl-CoA <-> CoA + 2-Methylacetoacetyl-CoA  (cytosol)
   Genes: CMAQ_RS09980
   KEGG R00927

3. (S)-3-Hydroxyisobutyryl-CoA hydro-lyase, EC 4.2.1.17
   H2O + Methacrylyl-CoA <-> (S)-3-Hydroxyisobutyryl-CoA  (cytosol)
   Genes: CMAQ_RS09840
   KEGG R04224

4. (2S,3S)-3-Hydroxy-2-methylbutanoyl-CoA hydro-liase, EC 4.2.1.17
   2-methyl-3-hydroxy-butyryl-CoA <-> H2O + Tiglyl-CoA  (cytosol)
   Genes: CMAQ_RS09840
   KEGG R04204

5. Methylmalonyl-CoA epimerase, EC 5.1.99.1
   L-methylmalonyl-CoA <-> D-methylmalonyl-CoA  (cytosol)
   Genes: CMAQ_RS01425
   KEGG R02765

6. L-leucine:NAD+ oxidoreductase(deaminating), EC 1.4.1.9
   NADH + NH3 + H+ + 4MOP -> H2O + NAD + L-Leucine  (cytosol)
   KEGG R01088

7. (S)-3-Hydroxy-3-methylglutaryl-CoA hydro-lyase (trans-3-methylglutaconyl-CoA-forming), EC 4.2.1.18
   HMG-CoA -> H2O + 3-Methylglutaconyl-CoA  (cytosol)
   KEGG R02085

8. 3-Methylcrotonoyl-CoA:carbon-dioxide ligase (ADP-forming), EC 6.4.1.4
   ADP + Phosphate + H+ + 3-Methylglutaconyl-CoA -> ATP + H2CO3 + Dimethylacryloyl-CoA  (cytosol)
   KEGG R04138

9. L-Valine:NAD+ oxidoreductase(deaminating), EC 1.4.1.-, 1.4.1.23, 1.4.1.9
   NADH + NH3 + H+ + 3-Methyl-2-oxobutanoate -> H2O + NAD + L-Valine  (cytosol)
   KEGG R01434

10. L-Isoleucine:2-oxoglutarate aminotransferase, EC 2.6.1.42
   L-Glutamate + 3MOP -> 2-Oxoglutarate + L-Isoleucine  (cytosol)
   KEGG R02199

Genes: CMAQ_RS01720, CMAQ_RS09840, CMAQ_RS01425, CMAQ_RS09980